# Oxidative phosphorylation - Microbulbifer thermotolerans
KEGG pathway mthd00190
Organism: Microbulbifer thermotolerans (Prokaryotes > Bacteria > other Gammaproteobacteria > Microbulbifer)
The steps and any description are KEGG's general ones. This genome's genes are matched to them by orthology.
Class: Metabolism > Energy metabolism

Reactions
* Succinate + Quinone => Fumarate + Hydroquinone. Quinone + Succinate <=> Hydroquinone + Fumarate (R02164, EC 1.3.5.1). Catalysed by succinate dehydrogenase flavoprotein subunit: sdhA (A3224_05395); succinate dehydrogenase iron-sulfur subunit: sdhB (A3224_05400); succinate dehydrogenase cytochrome b subunit: A3224_05385; succinate dehydrogenase membrane anchor subunit: A3224_05390.
* Ubiquinone + NADH + H+ => Ubiquinol + NAD+. Ubiquinone + NADH + H+ + 4 H+ <=> Ubiquinol + NAD+ + 4 H+ (R11945, EC 7.1.1.2). Catalysed by NADH-quinone oxidoreductase subunit A: A3224_11225; NADH-quinone oxidoreductase subunit B: A3224_11230; NADH-quinone oxidoreductase subunit E: A3224_11240; NADH-quinone oxidoreductase subunit F: A3224_11245; NADH-quinone oxidoreductase subunit G: A3224_11250; NADH-quinone oxidoreductase subunit H: A3224_11255; NADH-quinone oxidoreductase subunit I: A3224_11260; NADH-quinone oxidoreductase subunit J: A3224_11265; NADH-quinone oxidoreductase subunit K: A3224_11270; NADH-quinone oxidoreductase subunit L: A3224_11275; NADH-quinone oxidoreductase subunit N: A3224_11285; NADH-quinone oxidoreductase subunit C/D: A3224_11235.

Other genes on the map
* A3224_13035: NADH dehydrogenase [K03885; EC 1.6.5.9]
* A3224_05110: ubiquinol-cytochrome c reductase iron-sulfur subunit [K00411; EC 7.1.1.8]
* A3224_05115: ubiquinol-cytochrome C reductase [K00412]
* A3224_00250: protoheme IX farnesyltransferase [K02257; EC 2.5.1.141]
* A3224_00225: MFS transporter [K02276; EC 7.1.1.9]
* A3224_00215: cytochrome c oxidase subunit I [K02274; EC 7.1.1.9]
* A3224_00210: cytochrome B559 subunit alpha [K02275; EC 7.1.1.9]
* A3224_00220: cytochrome C oxidase assembly protein [K02258]
* A3224_00245: cytochrome B [K02259; EC 1.17.99.9]
* A3224_11090: cytochrome C oxidase Cbb3 [K00404; EC 7.1.1.9]
* A3224_11085: cytochrome C oxidase Cbb3 [K00405]
* A3224_11080: cytochrome C oxidase Cbb3 [K00407]
* A3224_11075: cytochrome C oxidase Cbb3 [K00406]
* A3224_03510: cytochrome D ubiquinol oxidase subunit I [K00425; EC 7.1.1.7]
* A3224_03505: cytochrome BD ubiquinol oxidase subunit II [K00426; EC 7.1.1.7]
* A3224_16225: F0F1 ATP synthase subunit alpha [K02111; EC 7.1.2.2, 7.2.2.1]
* A3224_16215: F0F1 ATP synthase subunit beta [K02112; EC 7.1.2.2, 7.2.2.1]
* A3224_16220: F0F1 ATP synthase subunit gamma [K02115]
* A3224_16230: F0F1 ATP synthase subunit delta [K02113]
* A3224_16210: F0F1 ATP synthase subunit epsilon [K02114]
* A3224_16245: F0F1 ATP synthase subunit A [K02108]
* A3224_16235: F0F1 ATP synthase subunit B [K02109]
* A3224_16240: F0F1 ATP synthase subunit C [K02110]
* A3224_13140: metal-transporting ATPase [K01535; EC 7.1.2.1]
* A3224_04210: inorganic pyrophosphatase [K01507; EC 3.6.1.1]
* A3224_12865: RNA degradosome polyphosphate kinase [K00937; EC 2.7.4.1]

Modules complete in this genome
* Cytochrome c oxidase, cbb3-type (M00156)
* Succinate dehydrogenase, prokaryotes (M00149)
* Cytochrome c oxidase, prokaryotes (M00155)
* F-type ATPase, prokaryotes and chloroplasts (M00157)
